Pyrimidine metabolism - Roseovarius pelagicus
KEGG pathway rpel00240
Organism: Roseovarius pelagicus (Prokaryotes > Bacteria > Alphaproteobacteria > Roseovarius)
Projected from a reference pathway through KEGG orthologs, so not all of it need apply to this organism.
Class: Metabolism > Nucleotide metabolism

[Pyrimidine degradation, uracil => beta-alanine, thymine => 3-aminoisobutanoate (module M00046, complete in this genome)]
1) Uracil <=> 5,6-Dihydrouracil. 5,6-Dihydrouracil + NAD+ <=> Uracil + NADH + H+ (R00977, EC 1.3.1.1). Catalysed by dihydropyrimidine dehydrogenase (NAD+) subunit PreT: N7U68_07830; dihydropyrimidine dehydrogenase (NAD+) subunit PreA: preA (N7U68_07835).
2) 5,6-Dihydrouracil <=> 3-Ureidopropionate. 5,6-Dihydrouracil + H2O <=> 3-Ureidopropionate (R02269, EC 3.5.2.2). Catalysed by dihydropyrimidinase: hydA (N7U68_07850).
3) 3-Ureidopropionate => beta-Alanine. 3-Ureidopropionate + H2O <=> beta-Alanine + CO2 + Ammonia (R00905, EC 3.5.1.6). Catalysed by beta-ureidopropionase / N-carbamoyl-L-amino-acid hydrolase: N7U68_02830, N7U68_07845, N7U68_17140.
4) New starting compound: Thymine <=> (R)-5,6-Dihydrothymine. (R)-5,6-Dihydrothymine + NAD+ <=> Thymine + NADH + H+ (R11026, EC 1.3.1.1). Catalysed by dihydropyrimidine dehydrogenase (NAD+) subunit PreT: N7U68_07830; dihydropyrimidine dehydrogenase (NAD+) subunit PreA: preA.
5) (R)-5,6-Dihydrothymine <=> (R)-3-Ureidoisobutyrate. (R)-5,6-Dihydrothymine + H2O <=> (R)-3-Ureidoisobutyrate (R03055, EC 3.5.2.2). Catalysed by dihydropyrimidinase: hydA.
6) (R)-3-Ureidoisobutyrate => (R)-3-Amino-2-methylpropanoate. (R)-3-Ureidoisobutyrate + H2O <=> (R)-3-Amino-2-methylpropanoate + CO2 + Ammonia (R04666, EC 3.5.1.6). Catalysed by beta-ureidopropionase / N-carbamoyl-L-amino-acid hydrolase: N7U68_02830, N7U68_07845, N7U68_17140.

[De novo pyrimidine biosynthesis, glutamine (+ PRPP) => UMP (module M00051, partly present)]
1) L-Glutamine => Carbamoyl phosphate. 2 ATP + L-Glutamine + HCO3- + H2O <=> 2 ADP + Orthophosphate + L-Glutamate + Carbamoyl phosphate (R00575, EC 6.3.5.5). Catalysed by carbamoyl-phosphate synthase large subunit: carB (N7U68_07030); carbamoyl-phosphate synthase small subunit: carA (N7U68_09765).
2) Carbamoyl phosphate => N-Carbamoyl-L-aspartate. Carbamoyl phosphate + L-Aspartate <=> Orthophosphate + N-Carbamoyl-L-aspartate (R01397, EC 2.1.3.2). Catalysed by aspartate carbamoyltransferase catalytic subunit: N7U68_10705.
3) N-Carbamoyl-L-aspartate <=> (S)-Dihydroorotate. (S)-Dihydroorotate + H2O <=> N-Carbamoyl-L-aspartate (R01993, EC 3.5.2.3). Catalysed by dihydroorotase: pyrC (N7U68_02435), pyrC (N7U68_10725).
4) (S)-Dihydroorotate <=> Orotate. (S)-Dihydroorotate + Quinone <=> Orotate + Hydroquinone (R01868, EC 1.3.5.2). Catalysed by dihydroorotate dehydrogenase: N7U68_17990.
5) Orotate + 5-Phospho-alpha-D-ribose 1-diphosphate <=> Orotidine 5'-phosphate. Orotidine 5'-phosphate + Diphosphate <=> Orotate + 5-Phospho-alpha-D-ribose 1-diphosphate (R01870, EC 2.4.2.10). Catalysed by orotate phosphoribosyltransferase: N7U68_02430.
6) Orotidine 5'-phosphate => UMP. Orotidine 5'-phosphate <=> UMP + CO2 (R00965, EC 4.1.1.23). Catalysed by orotidine-5'-phosphate decarboxylase: pyrF (N7U68_12970).

[Pyrimidine deoxyribonucleotide biosynthesis, UDP => dTTP (module M00938, partly present)]
1) UDP => dUDP. dUDP + Thioredoxin disulfide + H2O <=> Thioredoxin + UDP (R02018, EC 1.17.4.1). Catalysed by ribonucleoside-diphosphate reductase alpha chain: N7U68_19390.
2) dUDP <=> dUTP. Reaction R02331. No gene is listed for this step.
3) dUTP => dUMP. dUTP + H2O <=> dUMP + Diphosphate (R02100, EC 3.6.1.23). Catalysed by dUTP diphosphatase: dut (N7U68_10635).
4) dUMP => dTMP. dUMP + 5,10-Methylenetetrahydrofolate <=> Dihydrofolate + dTMP (R02101, EC 2.1.1.45). Catalysed by thymidylate synthase: N7U68_17805.
5) dTMP => dTDP. ATP + dTMP <=> ADP + dTDP (R02094, EC 2.7.4.9). Catalysed by dTMP kinase: tmk (N7U68_19540).
6) dTDP <=> dTTP. Reaction R02093. No gene is listed for this step.

[Pyrimidine ribonucleotide biosynthesis, UMP => UDP/UTP,CDP/CTP (module M00052, partly present)]
1) UMP <=> UDP. ATP + UMP <=> ADP + UDP (R00158, EC 2.7.4.22). Catalysed by uridylate kinase: pyrH (N7U68_03375).
2) UDP <=> UTP. Reaction R00156. No gene is listed for this step.
3) UTP => CTP. ATP + UTP + Ammonia <=> ADP + Orthophosphate + CTP (R00571, EC 6.3.4.2). Catalysed by CTP synthase: N7U68_06015. Alternatively: ATP + UTP + L-Glutamine + H2O <=> ADP + Orthophosphate + CTP + L-Glutamate (R00573, EC 6.3.4.2). Catalysed by CTP synthase: N7U68_06015.
4) CTP <=> CDP. Reaction R00570. No gene is listed for this step.

[Further reactions]
  Uracil => (Z)-3-Ureidoacrylate peracid. Uracil + Reduced FMN + Oxygen <=> (Z)-3-Ureidoacrylate peracid + FMN (R09936, EC 1.14.99.46). Catalysed by flavin reductase: N7U68_00260.
  Uracil => UMP. UMP + Diphosphate <=> Uracil + 5-Phospho-alpha-D-ribose 1-diphosphate (R00966, EC 2.4.2.9). Catalysed by uracil phosphoribosyltransferase: upp (N7U68_17875).
  UMP => Uridine. UMP + H2O <=> Uridine + Orthophosphate (R00963, EC 3.1.3.5). Catalysed by 5'/3'-nucleotidase: surE (N7U68_02370); 5'-nucleotidase / UDP-sugar diphosphatase: N7U68_18000.
  Uracil <=> Pseudouridine 5'-phosphate. Uracil + D-Ribose 5-phosphate <=> Pseudouridine 5'-phosphate + H2O (R01055, EC 4.2.1.70). Catalysed by pseudouridylate synthase: N7U68_02900.
  dUMP => dUDP. ATP + dUMP <=> ADP + dUDP (R02098, EC 2.7.4.9). Catalysed by dTMP kinase: tmk.
  dUMP => Deoxyuridine. dUMP + H2O <=> Deoxyuridine + Orthophosphate (R02102, EC 3.1.3.5, 3.1.3.89). Catalysed by 5'/3'-nucleotidase: surE; 5'-nucleotidase: N7U68_12045; 5'-nucleotidase / UDP-sugar diphosphatase: N7U68_18000.
  Deoxyuridine => dUMP. ATP + Deoxyuridine <=> ADP + dUMP (R02099, EC 2.7.1.21). Catalysed by thymidine kinase: N7U68_13725.
  dTMP => Thymidine. dTMP + H2O <=> Thymidine + Orthophosphate (R01569, EC 3.1.3.5, 3.1.3.89). Catalysed by 5'/3'-nucleotidase: surE; 5'-nucleotidase: N7U68_12045; 5'-nucleotidase / UDP-sugar diphosphatase: N7U68_18000.
  Thymidine => dTMP. ATP + Thymidine <=> ADP + dTMP (R01567, EC 2.7.1.21). Catalysed by thymidine kinase: N7U68_13725.
  dTTP => dTMP. dTTP + H2O <=> dTMP + Diphosphate (R11323, EC 3.6.1.9, 3.6.1.-). Catalysed by nucleoside triphosphate diphosphatase: mazG (N7U68_04610); nucleoside triphosphate pyrophosphatase: N7U68_12170, N7U68_18375.
  UTP => UMP. UTP + H2O <=> UMP + Diphosphate (R00662, EC 3.6.1.9, 3.6.1.-). Catalysed by nucleoside triphosphate diphosphatase: mazG; nucleoside triphosphate pyrophosphatase: N7U68_12170, N7U68_18375.
  CTP => CMP. CTP + H2O <=> CMP + Diphosphate (R00515, EC 3.6.1.9, 3.6.1.-). Catalysed by nucleoside triphosphate diphosphatase: mazG; nucleoside triphosphate pyrophosphatase: N7U68_12170, N7U68_18375.
  Cytosine => Uracil. Cytosine + H2O <=> Uracil + Ammonia (R00974, EC 3.5.4.1). Catalysed by cytosine/creatinine deaminase: N7U68_01895.
  CMP => Cytidine. CMP + H2O <=> Cytidine + Orthophosphate (R00511, EC 3.1.3.5). Catalysed by 5'/3'-nucleotidase: surE; 5'-nucleotidase / UDP-sugar diphosphatase: N7U68_18000.
  CMP <=> CDP. ATP + CMP <=> ADP + CDP (R00512, EC 2.7.4.25). Catalysed by CMP/dCMP kinase: N7U68_09890.
  CDP => dCDP. dCDP + Thioredoxin disulfide + H2O <=> Thioredoxin + CDP (R02024, EC 1.17.4.1). Catalysed by ribonucleoside-diphosphate reductase alpha chain: N7U68_19390.
  dCMP => Deoxycytidine. dCMP + H2O <=> Deoxycytidine + Orthophosphate (R01664, EC 3.1.3.5, 3.1.3.89). Catalysed by 5'/3'-nucleotidase: surE; 5'-nucleotidase: N7U68_12045; 5'-nucleotidase / UDP-sugar diphosphatase: N7U68_18000.
  dCMP <=> dCDP. ATP + dCMP <=> ADP + dCDP (R01665, EC 2.7.4.25). Catalysed by CMP/dCMP kinase: N7U68_09890.
  Deoxycytidine => Deoxyuridine. Deoxycytidine + H2O <=> Deoxyuridine + Ammonia (R02485, EC 3.5.4.5). Catalysed by cytidine deaminase: N7U68_17860.
  dCTP => dUTP. dCTP + H2O <=> dUTP + Ammonia (R02325, EC 3.5.4.13). Catalysed by dCTP deaminase: N7U68_01420.
  Cytidine => Uridine. Cytidine + H2O <=> Uridine + Ammonia (R01878, EC 3.5.4.5). Catalysed by cytidine deaminase: N7U68_17860.
  5-Methylcytosine => Thymine. 5-Methylcytosine + H2O <=> Thymine + Ammonia (R01411, EC 3.5.4.1). Catalysed by cytosine/creatinine deaminase: N7U68_01895.
  2',3'-Cyclic UMP => 3'-UMP. 2',3'-Cyclic UMP + H2O <=> 3'-UMP (R03538, EC 3.1.4.16). Catalysed by 2',3'-cyclic-nucleotide 2'-phosphodiesterase / 3'-nucleotidase: N7U68_08175; 2',3'-cyclic-nucleotide 2'-phosphodiesterase: N7U68_19900.
  3'-UMP => Uridine. 3'-UMP + H2O <=> Uridine + Orthophosphate (R01877, EC 3.1.3.6). Catalysed by 2',3'-cyclic-nucleotide 2'-phosphodiesterase / 3'-nucleotidase: N7U68_08175; 5'/3'-nucleotidase: surE.
  2',3'-Cyclic CMP => 3'-CMP. 2',3'-Cyclic CMP + H2O <=> 3'-CMP (R03929, EC 3.1.4.16). Catalysed by 2',3'-cyclic-nucleotide 2'-phosphodiesterase / 3'-nucleotidase: N7U68_08175; 2',3'-cyclic-nucleotide 2'-phosphodiesterase: N7U68_19900.
  3'-CMP => Cytidine. 3'-CMP + H2O <=> Cytidine + Orthophosphate (R02370, EC 3.1.3.6). Catalysed by 2',3'-cyclic-nucleotide 2'-phosphodiesterase / 3'-nucleotidase: N7U68_08175; 5'/3'-nucleotidase: surE.

[Modules complete in this genome]
  Pyrimidine degradation, uracil => beta-alanine, thymine => 3-aminoisobutanoate (M00046)
